MapMan bin: Coenzyme metabolism > tetrapyrrol biosynthesis > chlorophyll metabolism > protochlorophyllide oxidoreductase (POR) activities > light-independent POR complex > CHL-L component
Species: Galdieria sulphuraria
Database: MapMan bin assignment (Mercator4 X4, Ensembl Plants 39)
Identifier: 7.12.6.5.3.2
Parent bin: Coenzyme metabolism > tetrapyrrol biosynthesis > chlorophyll metabolism > protochlorophyllide oxidoreductase (POR) activities > light-independent POR complex

Genes assigned to this bin (1):
- Gasu_40000
